Biosynthesis of various plant secondary metabolites - Bifidobacterium animalis subsp. lactis Bl-04
KEGG pathway blc00999
Organism: Bifidobacterium animalis subsp. lactis Bl-04 (Prokaryotes > Bacteria > Actinomycetota > Bifidobacterium)
The steps and any description are KEGG's general ones. This genome's genes are matched to them by orthology.
Class: Metabolism > Biosynthesis of other secondary metabolites

[Reactions]
- L-Methionine => S-Adenosyl-L-methionine. Orthophosphate + Diphosphate + S-Adenosyl-L-methionine <=> ATP + L-Methionine + H2O (R00177, EC 2.5.1.6). Catalysed by S-adenosylmethionine synthetase: Balac_0631.
- cis-beta-D-Glucosyl-2-hydroxycinnamate => cis-2-Hydroxycinnamate. cis-beta-D-Glucosyl-2-hydroxycinnamate + H2O <=> cis-2-Hydroxycinnamate + D-Glucose (R04998, EC 3.2.1.21). Catalysed by beta-glucosidase: Balac_0049, Balac_1551; beta-glucosidase: Balac_0151.

[Compounds on the reference map, across all species]
S-Adenosyl-L-methionine; Acetyl-CoA; Oxaloacetate; L-Aspartate; L-Methionine; Phosphoenolpyruvate; L-Tryptophan; L-Phenylalanine; L-Tyrosine; Malonyl-CoA; Anthranilate; Agmatine; p-Coumaroyl-CoA; Chorismate; Prephenate; Caffeoyl-CoA; Geranylgeranyl diphosphate; Feruloyl-CoA; trans-Cinnamate; trans,trans-Farnesyl diphosphate; Indole; Shikimate; Coniferyl alcohol; Squalene; Bergaptol; Xanthotoxol; (S)-2,3-Epoxysqualene; 1-O-Galloyl-beta-D-glucose; 3-(2-Hydroxyphenyl)propanoate; Gallate; Scopolin; Bergapten; Scopoletin; trans-2-Hydroxycinnamate; Xanthotoxin; Isopimpinellin; Dihydrocoumarin; 3-Dehydroshikimate; 5-Hydroxyxanthotoxin; Indoleglycerol phosphate; p-Coumaroylagmatine; Pentagalloylglucose; DIMBOA-glucoside; trans-beta-D-Glucosyl-2-hydroxycinnamate; Nicotianamine; (+)-Pinoresinol; cis-2-Hydroxycinnamate; cis-beta-D-Glucosyl-2-hydroxycinnamate; Coumarin; Zeaxanthin; Dronabinol; Cannabidiol; Gramine; Hordatine A; Hordatine B; Crocetin; Crocin; beta-Amyrin; Echinocystic acid; Ginsenoside Rg1; Quillaic acid; Angelicin; Esculetin; Fraxetin; Marmesin; Psoralen; Scoparone; Umbelliferone; Deoxypodophyllotoxin; Dihydroanhydropodorhizol; Lariciresinol; Matairesinol; Cannabidiolic acid; Podophyllotoxin; 3-Hydroxyindolin-2-one; Indolin-2-one; 2'-Deoxymugineic acid; 3''-Deamino-3''-oxonicotianamine; Mugineic acid; 3-Epihydroxymugineic acid; 3-Epihydroxy-2'-deoxymugineic acid; HBOA; DIBOA; DIBOA-glucoside; Picrocrocin; Safranal; Oleanolic acid; trans-Crocetin (beta-D-glucosyl) (beta-D-gentibiosyl) ester; TRIBOA-glucoside; Isoscopoletin; Osthenol; Demethylsuberosin; Secoisolariciresinol; Feruloylagmatine; (+)-Columbianetin; Crocetin dialdehyde; (3S)-3-Hydroxycyclocitral; Dammarenediol-II; beta-D-Glucosyl crocetin; Bis(beta-D-glucosyl) crocetin; beta-D-Gentiobiosyl crocetin; Cannabigerolate; 3,5,7-Trioxododecanoyl-CoA; 2,4-Dihydroxy-6-pentylbenzoate; (-)-Lariciresinol; (-)-Pinoresinol; (+)-Secoisolariciresinol; Ginsenoside Rb1; Protopanaxadiol; Protopanaxatriol; Ginsenoside Rd; Ginsenoside Rg3; Ginsenoside F2; Ginsenoside F1; beta-Citraurin; Bursehernin; (-)-5'-Demethylyatein; Pluviatolide; 6-Hydroxyferuloyl-CoA; 3-(Aminomethyl)indole; (1H-Indol-3-yl)-N-methylmethanamine; Delta9-Tetrahydrocannabinolate; Sideretin; 2,4-Dihydroxycinnamoyl-CoA; Ginsenoside C-K; (20S)-Ginsenoside Rh2; Ginsenoside Rh1; Bergamottin; Epoxybergamottin; 6',7'-Dihydroxybergamottin; 3,5-Dehydroshikimate; 5,8-Dihydroxypsoralen; 8-Hydroxybergapten; 6,7,8-Trihydroxycoumarin; Quillaic acid 3-O-beta-D-glucuronide; Quillaic acid 3-O-beta-D-galactosyl-1,2-beta-D-glucuronide; Quillaic acid 3-O-beta-D-xylosyl-1,3-(beta-D-galactosyl-1,2)-beta-D-glucuronide; Quillaic acid 3-O-alpha-L-rhamnosyl-1,3-(beta-D-galactosyl-1,2)-beta-D-glucuronide; Quillaic acid 3-O-beta-D-xylosyl-1,3-(beta-D-galactosyl-1,2)-beta-D-glucuronide-28-O-beta-D-fucoside; Quillaic acid 3-O-alpha-L-rhamnosyl-1,3-(beta-D-galactosyl-1,2)-beta-D-glucuronide-28-O-beta-D-fucoside; Quillaic acid 3-O-beta-D-xylosyl-1,3-(beta-D-galactosyl-1,2)-beta-D-glucuronide-28-O-alpha-L-rhamnosyl-1,2-beta-D-fucoside; Quillaic acid 3-O-alpha-L-rhamnosyl-1,3-(beta-D-galactosyl-1,2)-beta-D-glucuronide-28-O-alpha-L-rhamnosyl-1,2-beta-D-fucoside; Quillaic acid 3-O-beta-D-xylosyl-1,3-(beta-D-galactosyl-1,2)-beta-D-glucuronide-28-O-beta-D-xylosyl-1,4-alpha-L-rhamnosyl-1,2-beta-D-fucoside; Quillaic acid 3-O-alpha-L-rhamnosyl-1,3-(beta-D-galactosyl-1,2)-beta-D-glucuronide-28-O-beta-D-xylosyl-1,4-alpha-L-rhamnosyl-1,2-beta-D-fucoside; Quillaic acid 3-O-beta-D-xylosyl-1,3-(beta-D-galactosyl-1,2)-beta-D-glucuronide-28-O-beta-D-xylosyl-1,3-beta-D-xylosyl-1,4-alpha-L-rhamnosyl-1,2-beta-D-fucoside; Quillaic acid 3-O-alpha-L-rhamnosyl-1,3-(beta-D-galactosyl-1,2)-beta-D-glucuronide-28-O-beta-D-xylosyl-1,3-beta-D-xylosyl-1,4-alpha-L-rhamnosyl-1,2-beta-D-fucoside; Quillaic acid 3-O-beta-D-xylosyl-1,3-(beta-D-galactosyl-1,2)-beta-D-glucuronide-28-O-beta-D-apiosyl-1,3-beta-D-xylosyl-1,4-alpha-L-rhamnosyl-1,2-beta-D-fucoside; Quillaic acid 3-O-alpha-L-rhamnosyl-1,3-(beta-D-galactosyl-1,2)-beta-D-glucuronide-28-O-beta-D-apiosyl-1,3-beta-D-xylosyl-1,4-alpha-L-rhamnosyl-1,2-beta-D-fucoside; Quillaic acid 3-O-beta-D-xylosyl-1,3-(beta-D-galactosyl-1,2)-beta-D-glucuronide 28-O-beta-D-apiosyl-1,3-beta-D-xylosyl-1,4-(beta-D-glucosyl-1,3)-alpha-L-rhamnosyl-1,2-(alpha-L-rhamnosyl-1,3)-4-O-acetyl-beta-D-fucoside

[Related pathways]
- Glycolysis / Gluconeogenesis; Citrate cycle (TCA cycle); Cysteine and methionine metabolism; Phenylalanine, tyrosine and tryptophan biosynthesis; Terpenoid backbone biosynthesis
